Path2Models BMID000000140221: Carbon fixation pathways in prokaryotes
Organism: Protochlamydia amoebophila (strain UWE25)
20 reactions and 30 genes.
The model assigns no subsystems; reactions are grouped by the KEGG pathway of their KEGG reaction, so a group may be only a fragment of its pathway. Arrows are two-way because the pipeline did not curate directions.

reaction | equation | compartment | EC | gene rule | PMID
Succinate:CoA ligase (ADP-forming) | ADP + phosphate + succinyl-CoA(5-) <=> CoA + succinate(2-) + ATP | intracellular | 6.2.1.4, 6.2.1.5 | pc1297 or pc1298 | -
Succinate:(acceptor) oxidoreductase | H(+) + succinate(2-) + FAD <=> H(+) + FADH2 + fumarate(2-) | intracellular | 1.3.5.1, 1.3.99.1 | pc1841 or pc1842 or pc1843 | -
(S)-malate hydro-lyase (fumarate-forming) | H2O + fumarate(2-) <=> (S)-malate | intracellular | 4.2.1.2 | pc1660 or MetaCyc_GH0M_1696_MONOMER | -
(S)-malate:NAD+ oxidoreductase | H(+) + NADH(2-) + oxaloacetate <=> NAD(+) + (S)-malate | intracellular | 1.1.1.299, 1.1.1.37, 1.1.1.38 | pc1772 or MetaCyc_GH0M_1808_MONOMER | -
succinyl-CoA:malate CoA-transferase | succinyl-CoA(5-) + (S)-malate <=> (S)-malyl-CoA + succinate(2-) | intracellular | 2.8.3.- | pc1297 or pc1298 | -
5-methyltetrahydrofolate:NAD+ oxidoreductase | H(+) + NADH(2-) + (6R)-5,10-methylenetetrahydrofolate <=> 5-methyltetrahydrofolate(2-) + NAD(+) | intracellular | 1.5.1.20 | - | -
isocitrate hydro-lyase (cis-aconitate-forming) | H2O + cis-aconitate(3-) <=> isocitrate(3-) | intracellular | 4.2.1.3 | pc0865 | -
Isocitrate:NADP+ oxidoreductase (decarboxylating) | CO(2) + 2-oxoglutarate + NADPH <=> NADP(+) + isocitrate(3-) | intracellular | 1.1.1.42 | pc1783 | -
5,10-methylenetetrahydrofolate:NADP+ oxidoreductase | (6R)-5,10-methylenetetrahydrofolate + NADP(+) <=> (6R)-5,10-methenyltetrahydrofolate + NADPH | intracellular | 1.5.1.5 | pc1701 or MetaCyc_GH0M_1737_MONOMER | -
5,10-Methenyltetrahydrofolate 5-hydrolase (decyclizing) | H2O + (6R)-5,10-methenyltetrahydrofolate <=> H(+) + 10-formyltetrahydrofolate(2-) | intracellular | 3.5.4.9, 6.3.4.3 | pc1701 or MetaCyc_GH0M_1737_MONOMER | -
Formate:tetrahydrofolate ligase (ADP-forming) | ATP + formate + (6S)-5,6,7,8-tetrahydrofolate <=> 10-formyltetrahydrofolate(2-) + ADP + phosphate | intracellular | 3.5.4.9, 6.3.4.3 | MetaCyc_GH0M_1737_MONOMER | -
citrate hydro-lyase (cis-aconitate-forming) | H2O + cis-aconitate(3-) <=> citrate | intracellular | 4.2.1.3, 4.2.1.4 | pc0865 or MetaCyc_GH0M_889_MONOMER | -
acetyl-CoA:oxaloacetate C-acetyltransferase [(pro-S)-carboxymethyl-forming, ADP-phosphorylating] | CoA + citrate + ATP <=> acetyl-CoA(4-) + oxaloacetate + ADP + phosphate | intracellular | 2.3.3.8, 4.1.3.6 | pc1771 | -
Acetyl-CoA:carbon-dioxide ligase (ADP-forming) | H(+) + malonyl-CoA(5-) + ADP + phosphate <=> acetyl-CoA(4-) + ATP + bicarbonate | intracellular | 6.4.1.2 | pc0269 or pc0771 or pc0772 or pc1164 | -
pyruvate:ferredoxin 2-oxidoreductase (CoA-acetylating) | H(+) + CO(2) + reduced ferredoxin + acetyl-CoA(4-) <=> CoA + oxidized ferredoxin + pyruvate | intracellular | 1.2.7.-, 1.2.7.1 | pc0151 or pc1088 or pc1731 or pc1732 or pc1733 | -
2-oxoglutarate:ferredoxin oxidoreductase (decarboxylating) | 2 H(+) + CO(2) + 2 reduced ferredoxin + succinyl-CoA(5-) <=> CoA + 2 oxidized ferredoxin + 2-oxoglutarate | intracellular | 1.2.7.3 | pc0151 or pc1088 or pc1089 or pc1090 | -
ATP:pyruvate,water phosphotransferase | H2O + pyruvate + ATP <=> 2 H(+) + AMP + phosphoenolpyruvate + phosphate | intracellular | 2.7.9.2 | pc1636 | -
phosphate:oxaloacetate carboxy-lyase (adding phosphate;phosphoenolpyruvate-forming) | H(+) + oxaloacetate + phosphate <=> CO(2) + H2O + phosphoenolpyruvate | intracellular | 4.1.1.31 | pc1371 | -
acetyl-CoA:phosphate acetyltransferase | CoA + acetyl phosphate(2-) <=> acetyl-CoA(4-) + phosphate | intracellular | 2.3.1.8 | - | -
ATP:acetate phosphotransferase | acetyl phosphate(2-) + ADP <=> acetate + ATP | intracellular | 2.7.2.1, 2.7.2.15 | pc1362 or MetaCyc_GH0M_1392_MONOMER | -

Genes: pc1297, pc1298, pc1660, MetaCyc_GH0M_1696_MONOMER, pc0865, MetaCyc_GH0M_889_MONOMER, pc1772, MetaCyc_GH0M_1808_MONOMER, pc1362, MetaCyc_GH0M_1392_MONOMER, pc1783, pc0269, pc0771, pc0772, pc1164, pc1841, pc1842, pc1843, pc1701, MetaCyc_GH0M_1737_MONOMER, pc0151, pc1088, pc1731, pc1732, pc1733, pc1771, pc1371, pc1636, pc1089, pc1090